# Arginine and proline metabolism - Luteolibacter luteus
KEGG pathway luo00330
Organism: Luteolibacter luteus (Prokaryotes > Bacteria > Verrucomicrobiota > Luteolibacter)
The steps and any description are KEGG's general ones. This genome's genes are matched to them by orthology.
Class: Metabolism > Amino acid metabolism

Proline biosynthesis, glutamate => proline (module M00015, complete in this genome)
1) L-Glutamate => L-Glutamyl 5-phosphate. ATP + L-Glutamate <=> ADP + L-Glutamyl 5-phosphate (R00239, EC 2.7.2.11). Catalysed by glutamate 5-kinase: proB (HHL09_21185).
2) L-Glutamyl 5-phosphate => L-Glutamate 5-semialdehyde. L-Glutamate 5-semialdehyde + Orthophosphate + NADP+ <=> L-Glutamyl 5-phosphate + NADPH + H+ (R03313, EC 1.2.1.41). Catalysed by glutamate-5-semialdehyde dehydrogenase: HHL09_21190.
3) L-Glutamate 5-semialdehyde <=> (S)-1-Pyrroline-5-carboxylate. L-Glutamate 5-semialdehyde <=> (S)-1-Pyrroline-5-carboxylate + H2O (R03314). Non-enzymatic.
4) (S)-1-Pyrroline-5-carboxylate <=> L-Proline. L-Proline + NADP+ <=> (S)-1-Pyrroline-5-carboxylate + NADPH + H+ (R01251, EC 1.5.1.2). Catalysed by pyrroline-5-carboxylate reductase: proC (HHL09_20900).

Proline degradation, proline => glutamate (module M00970, complete in this genome)
1) L-Proline => (S)-1-Pyrroline-5-carboxylate. L-Proline + Quinone <=> (S)-1-Pyrroline-5-carboxylate + Hydroquinone (R01253, EC 1.5.5.2). Catalysed by RHH-type transcriptional regulator, proline utilization regulon repressor / proline dehydrogenase / delta 1-pyrroline-5-carboxylate dehydrogenase: HHL09_03315.
2) (S)-1-Pyrroline-5-carboxylate <=> L-Glutamate 5-semialdehyde. L-Glutamate 5-semialdehyde <=> (S)-1-Pyrroline-5-carboxylate + H2O (R03314). Non-enzymatic.
3) L-Glutamate 5-semialdehyde => L-Glutamate. L-Glutamate 5-semialdehyde + NADP+ + H2O <=> L-Glutamate + NADPH + H+ (R13148, EC 1.2.1.88). Catalysed by RHH-type transcriptional regulator, proline utilization regulon repressor / proline dehydrogenase / delta 1-pyrroline-5-carboxylate dehydrogenase: HHL09_03315.

Further reactions
L-Arginine => Agmatine. L-Arginine <=> Agmatine + CO2 (R00566, EC 4.1.1.19). Catalysed by arginine decarboxylase: speA (HHL09_21450).
N4-Acetylaminobutanal => 4-Acetamidobutanoate. N4-Acetylaminobutanal + NAD+ + H2O <=> 4-Acetamidobutanoate + NADH + H+ (R05050, EC 1.2.1.3). Catalysed by aldehyde dehydrogenase (NAD+): HHL09_08730.
(S)-1-Pyrroline-5-carboxylate <=> L-Proline. L-Proline + NAD+ <=> (S)-1-Pyrroline-5-carboxylate + NADH + H+ (R01248, EC 1.5.1.2). Catalysed by pyrroline-5-carboxylate reductase: proC.
4-Guanidinobutanamide => 4-Guanidinobutanoate. 4-Guanidinobutanamide + H2O <=> 4-Guanidinobutanoate + Ammonia (R03180, EC 3.5.1.4). Catalysed by amidase: HHL09_10450.
Agmatine => N-Carbamoylputrescine. Agmatine + H2O <=> N-Carbamoylputrescine + Ammonia (R01416, EC 3.5.3.12). Catalysed by agmatine deiminase: HHL09_20355.
N-Carbamoylputrescine => Putrescine. N-Carbamoylputrescine + H2O <=> Putrescine + CO2 + Ammonia (R01152, EC 3.5.1.53). Catalysed by N-carbamoylputrescine amidase: HHL09_20405.
4-Aminobutyraldehyde => 4-Aminobutanoate. 4-Aminobutyraldehyde + NADP+ + H2O <=> 4-Aminobutanoate + NADPH + H+ (R01986, EC 1.2.1.3). Catalysed by aldehyde dehydrogenase (NAD+): HHL09_08730.
4-Aminobutyraldehyde => 4-Aminobutanoate. 4-Aminobutyraldehyde + NAD+ + H2O <=> 4-Aminobutanoate + NADH + H+ (R02549, EC 1.2.1.3). Catalysed by aldehyde dehydrogenase (NAD+): HHL09_08730.
Carboxyspermidine => Spermidine. Carboxyspermidine <=> Spermidine + CO2 (R09081, EC 4.1.1.96). Catalysed by carboxynorspermidine decarboxylase: nspC (HHL09_21465).
N1-[(S)-3-amino-3-carboxypropyl]agmatine => N1-(3-Aminopropyl)agmatine. N1-[(S)-3-amino-3-carboxypropyl]agmatine <=> N1-(3-Aminopropyl)agmatine + CO2 (R13284, EC 4.1.1.127). Catalysed by carboxyaminopropylagmatine decarboxylase: nspC.
Creatinine => N-Methylhydantoin. Creatinine + H2O <=> N-Methylhydantoin + Ammonia (R02922, EC 3.5.4.21). Catalysed by cytosine/creatinine deaminase: HHL09_13515.
L-Glutamate 5-semialdehyde => L-Glutamate. L-Glutamate 5-semialdehyde + NAD+ + H2O <=> L-Glutamate + NADH + H+ (R00245, EC 1.2.1.88). Catalysed by RHH-type transcriptional regulator, proline utilization regulon repressor / proline dehydrogenase / delta 1-pyrroline-5-carboxylate dehydrogenase: HHL09_03315.
(S)-1-Pyrroline-5-carboxylate => L-Glutamate. (S)-1-Pyrroline-5-carboxylate + NAD+ + 2 H2O <=> L-Glutamate + NADH + H+ (R00707, EC 1.2.1.88). Catalysed by RHH-type transcriptional regulator, proline utilization regulon repressor / proline dehydrogenase / delta 1-pyrroline-5-carboxylate dehydrogenase: HHL09_03315.
L-1-Pyrroline-3-hydroxy-5-carboxylate => Hydroxyproline. Hydroxyproline + NAD+ <=> L-1-Pyrroline-3-hydroxy-5-carboxylate + NADH + H+ (R03291, EC 1.5.1.2). Catalysed by pyrroline-5-carboxylate reductase: proC.
L-1-Pyrroline-3-hydroxy-5-carboxylate => Hydroxyproline. Hydroxyproline + NADP+ <=> L-1-Pyrroline-3-hydroxy-5-carboxylate + NADPH + H+ (R03293, EC 1.5.1.2). Catalysed by pyrroline-5-carboxylate reductase: proC.
L-4-Hydroxyglutamate semialdehyde => L-erythro-4-Hydroxyglutamate. L-erythro-4-Hydroxyglutamate + NADH + H+ <=> L-4-Hydroxyglutamate semialdehyde + NAD+ + H2O (R05051, EC 1.2.1.88). Catalysed by RHH-type transcriptional regulator, proline utilization regulon repressor / proline dehydrogenase / delta 1-pyrroline-5-carboxylate dehydrogenase: HHL09_03315.
L-erythro-4-Hydroxyglutamate => (4R)-4-Hydroxy-2-oxoglutarate. L-erythro-4-Hydroxyglutamate + 2-Oxoglutarate <=> (4R)-4-Hydroxy-2-oxoglutarate + L-Glutamate (R05052, EC 2.6.1.1). Catalysed by aspartate aminotransferase: HHL09_09495.
L-1-Pyrroline-3-hydroxy-5-carboxylate => L-erythro-4-Hydroxyglutamate. L-1-Pyrroline-3-hydroxy-5-carboxylate + NAD+ + 2 H2O <=> L-erythro-4-Hydroxyglutamate + NADH + H+ (R04444, EC 1.2.1.88). Catalysed by RHH-type transcriptional regulator, proline utilization regulon repressor / proline dehydrogenase / delta 1-pyrroline-5-carboxylate dehydrogenase: HHL09_03315.
L-1-Pyrroline-3-hydroxy-5-carboxylate => L-erythro-4-Hydroxyglutamate. L-1-Pyrroline-3-hydroxy-5-carboxylate + NADP+ + 2 H2O <=> L-erythro-4-Hydroxyglutamate + NADPH + H+ (R04445, EC 1.2.1.88). Catalysed by RHH-type transcriptional regulator, proline utilization regulon repressor / proline dehydrogenase / delta 1-pyrroline-5-carboxylate dehydrogenase: HHL09_03315.
1-Pyrroline-2-carboxylate => L-Proline. L-Proline + NAD+ <=> 1-Pyrroline-2-carboxylate + NADH + H+ (R01246, EC 1.5.1.49). Catalysed by 1-pyrroline-2-carboxylate reductase [NAD(P)H]: HHL09_23025.
1-Pyrroline-2-carboxylate => L-Proline. L-Proline + NADP+ <=> 1-Pyrroline-2-carboxylate + NADPH + H+ (R01249, EC 1.5.1.49). Catalysed by 1-pyrroline-2-carboxylate reductase [NAD(P)H]: HHL09_23025.
Carboxynorspermidine => Norspermidine. Carboxynorspermidine <=> Norspermidine + CO2 (R09082, EC 4.1.1.96). Catalysed by carboxynorspermidine decarboxylase: nspC.

Modules complete in this genome
Proline biosynthesis, glutamate => proline (M00015)
Proline degradation, proline => glutamate (M00970)
